Tetrahydrofolate interconversion in Laribacter hongkongensis HLHK9

Class: One-carbon metabolism. Proteins placed by automatic annotation (unreviewed entries).

Member: methylenetetrahydrofolate reductase (NADH) (EC 1.5.1.54); methylenetetrahydrofolate reductase [NAD(P)H] (EC 1.5.1.20). Genes: metF (LHK_00541, C1DCB7)
  (6S)-5-methyl-5,6,7,8-tetrahydrofolate + NAD(+) = (6R)-5,10-methylene-5,6,7,8-tetrahydrofolate + NADH + H(+) [RHEA:19821]
Member: formate--tetrahydrofolate ligase (EC 6.3.4.3). Genes: fhs (LHK_02277, C1DAE6)
  (6S)-5,6,7,8-tetrahydrofolate + formate + ATP = (6R)-10-formyltetrahydrofolate + ADP + phosphate [RHEA:20221]
